Pyrimidine metabolism - Fastidiosipila sanguinis
KEGG pathway fsa00240
Organism: Fastidiosipila sanguinis (Prokaryotes > Bacteria > Clostridia > Fastidiosipila)
Genes are placed on KEGG's reference pathway by orthology. The organism may not use every step.
Class: Metabolism > Nucleotide metabolism

## Pyrimidine deoxyribonucleotide biosynthesis, UDP => dTTP (module M00938, partly present)
(1) UDP => dUDP. dUDP + Thioredoxin disulfide + H2O <=> Thioredoxin + UDP (R02018, EC 1.17.4.1). Catalysed by ribonucleoside-diphosphate reductase alpha chain: C5Q98_04470.
(2) dUDP <=> dUTP. Reaction R02331. No gene is listed for this step.
(3) dUTP => dUMP. dUTP + H2O <=> dUMP + Diphosphate (R02100, EC 3.6.1.23). Catalysed by dUTP diphosphatase: C5Q98_02830.
(4) dUMP => dTMP. dUMP + 5,10-Methylenetetrahydrofolate <=> Dihydrofolate + dTMP (R02101, EC 2.1.1.45). Catalysed by thymidylate synthase: thyA (C5Q98_00055).
(5) dTMP => dTDP. ATP + dTMP <=> ADP + dTDP (R02094, EC 2.7.4.9). Catalysed by dTMP kinase: tmk (C5Q98_06590).
(6) dTDP <=> dTTP. Reaction R02093. No gene is listed for this step.

## Further reactions
* UMP <=> UDP. ATP + UMP <=> ADP + UDP (R00158, EC 2.7.4.22). Catalysed by uridylate kinase: C5Q98_02570.
* Uracil => UMP. UMP + Diphosphate <=> Uracil + 5-Phospho-alpha-D-ribose 1-diphosphate (R00966, EC 2.4.2.9). Catalysed by uracil phosphoribosyltransferase: C5Q98_05185.
* Uridine <=> Uracil. Uridine + Orthophosphate <=> Uracil + alpha-D-Ribose 1-phosphate (R01876, EC 2.4.2.3). Catalysed by uridine phosphorylase: udp (C5Q98_02035).
* dUMP => dUDP. ATP + dUMP <=> ADP + dUDP (R02098, EC 2.7.4.9). Catalysed by dTMP kinase: tmk.
* dUMP => Deoxyuridine. dUMP + H2O <=> Deoxyuridine + Orthophosphate (R02102, EC 3.1.3.89). Catalysed by 5'-deoxynucleotidase: C5Q98_00870.
* Deoxyuridine <=> Uracil. Deoxyuridine + Orthophosphate <=> Uracil + 2-Deoxy-D-ribose 1-phosphate (R02484, EC 2.4.2.3). Catalysed by uridine phosphorylase: udp.
* dTMP => Thymidine. dTMP + H2O <=> Thymidine + Orthophosphate (R01569, EC 3.1.3.89). Catalysed by 5'-deoxynucleotidase: C5Q98_00870.
* UTP => dUTP. UTP + Formate <=> dUTP + CO2 + H2O (R11635, EC 1.1.98.6). Catalysed by ribonucleoside-triphosphate reductase (formate): C5Q98_07170.
* Cytosine => Uracil. Cytosine + H2O <=> Uracil + Ammonia (R00974, EC 3.5.4.1). Catalysed by cytosine/creatinine deaminase: C5Q98_05945, C5Q98_06010.
* CMP <=> CDP. ATP + CMP <=> ADP + CDP (R00512, EC 2.7.4.25). Catalysed by CMP/dCMP kinase: C5Q98_03375.
* CDP => dCDP. dCDP + Thioredoxin disulfide + H2O <=> Thioredoxin + CDP (R02024, EC 1.17.4.1). Catalysed by ribonucleoside-diphosphate reductase alpha chain: C5Q98_04470.
* dCMP => dUMP. dCMP + H2O <=> dUMP + Ammonia (R01663, EC 3.5.4.12). Catalysed by dCMP deaminase: C5Q98_05290.
* dCMP => Deoxycytidine. dCMP + H2O <=> Deoxycytidine + Orthophosphate (R01664, EC 3.1.3.89). Catalysed by 5'-deoxynucleotidase: C5Q98_00870.
* dCMP <=> dCDP. ATP + dCMP <=> ADP + dCDP (R01665, EC 2.7.4.25). Catalysed by CMP/dCMP kinase: C5Q98_03375.
* Deoxycytidine => Deoxyuridine. Deoxycytidine + H2O <=> Deoxyuridine + Ammonia (R02485, EC 3.5.4.5). Catalysed by cytidine deaminase: cdd (C5Q98_02040).
* Cytidine => Uridine. Cytidine + H2O <=> Uridine + Ammonia (R01878, EC 3.5.4.5). Catalysed by cytidine deaminase: cdd.
* CTP => dCTP. CTP + Formate <=> dCTP + CO2 + H2O (R11636, EC 1.1.98.6). Catalysed by ribonucleoside-triphosphate reductase (formate): C5Q98_07170.
* 5-Methylcytosine => Thymine. 5-Methylcytosine + H2O <=> Thymine + Ammonia (R01411, EC 3.5.4.1). Catalysed by cytosine/creatinine deaminase: C5Q98_05945, C5Q98_06010.
